Acetoin degradation in Nocardia panacis

Class: Ketone degradation. Proteins placed by automatic annotation (unreviewed entries).

Other members. Genes: D5S18_30385 (A0A3A4K574)
